# Tryptophan metabolism - Xanthomonas vesicatoria
KEGG pathway xve00380
Organism: Xanthomonas vesicatoria (Prokaryotes > Bacteria > other Gammaproteobacteria > Xanthomonas)
Derived from the reference map by orthology, which does not show that the pathway is active here.
Class: Metabolism > Amino acid metabolism

Tryptophan metabolism, tryptophan => kynurenine => 2-aminomuconate (module M00038, partly present)
Step 1: L-Tryptophan => L-Formylkynurenine. L-Tryptophan + Oxygen <=> L-Formylkynurenine (R00678, EC 1.13.11.11). Catalysed by tryptophan 2,3-dioxygenase: BJD12_14890.
Step 2: L-Formylkynurenine => L-Kynurenine. Reaction R01959. No gene is listed for this step.
Step 3: L-Kynurenine => 3-Hydroxy-L-kynurenine. L-Kynurenine + Oxygen + NADPH + H+ <=> 3-Hydroxy-L-kynurenine + NADP+ + H2O (R01960, EC 1.14.13.9). Catalysed by kynurenine 3-monooxygenase: BJD12_21365.
Step 4: 3-Hydroxy-L-kynurenine => 3-Hydroxyanthranilate. 3-Hydroxy-L-kynurenine + H2O <=> 3-Hydroxyanthranilate + L-Alanine (R02668, EC 3.7.1.3). Catalysed by kynureninase: BJD12_21370.
Step 5: 3-Hydroxyanthranilate => 2-Amino-3-carboxymuconate semialdehyde. 3-Hydroxyanthranilate + Oxygen <=> 2-Amino-3-carboxymuconate semialdehyde (R02665, EC 1.13.11.6). Catalysed by 3-hydroxyanthranilate 3,4-dioxygenase: BJD12_21380.
Step 6: 2-Amino-3-carboxymuconate semialdehyde => 2-Aminomuconate semialdehyde. Reaction R04323. No gene is listed for this step.
Step 7: 2-Aminomuconate semialdehyde => 2-Aminomuconate. Reaction R03889. No gene is listed for this step.

Further reactions
3-Hydroxyanthranilate => Cinnavalininate. 2 3-Hydroxyanthranilate + 4 Oxygen <=> Cinnavalininate + 2 Superoxide + 2 Hydrogen peroxide + 2 H+ (R02670, EC 1.11.1.21, 1.11.1.6). Catalysed by catalase: BJD12_10665, BJD12_10870, BJD12_19345; catalase-peroxidase: BJD12_19815.
Indole-3-acetaldehyde => Indole-3-acetate. Indole-3-acetaldehyde + NAD+ + H2O <=> Indole-3-acetate + NADH + H+ (R02678, EC 1.2.1.3). Catalysed by aldehyde dehydrogenase (NAD+): BJD12_17325.
(Indol-3-yl)acetamide => Indole-3-acetate. (Indol-3-yl)acetamide + H2O <=> Indole-3-acetate + Ammonia (R03096, EC 3.5.1.4). Catalysed by amidase: BJD12_17960.
L-Formylkynurenine => Formylanthranilate. L-Formylkynurenine + H2O <=> Formylanthranilate + L-Alanine (R03936, EC 3.7.1.3). Catalysed by kynureninase: BJD12_21370.
L-Kynurenine => Anthranilate. L-Kynurenine + H2O <=> Anthranilate + L-Alanine (R00987, EC 3.7.1.3). Catalysed by kynureninase: BJD12_21370.
3-Hydroxykynurenamine => 4,8-Dihydroxyquinoline. 3-Hydroxykynurenamine + Oxygen <=> 4,8-Dihydroxyquinoline + Ammonia + Hydrogen peroxide (R04907, EC 1.4.3.4). Catalysed by monoamine oxidase: BJD12_08100.
2-Oxoadipate => Glutaryl-CoA. 2-Oxoadipate + CoA + NAD+ <=> Glutaryl-CoA + CO2 + NADH + H+ (R01933, EC 1.2.1.-). Catalysed by dihydrolipoyl dehydrogenase: BJD12_09185, BJD12_21010; 2-oxoglutarate dehydrogenase E2 component (dihydrolipoamide succinyltransferase): BJD12_21015.
Glutaryl-CoA => Crotonoyl-CoA. Glutaryl-CoA + Electron-transferring flavoprotein <=> Crotonoyl-CoA + Reduced electron-transferring flavoprotein + CO2 (R02488, EC 1.3.8.6). Catalysed by glutaryl-CoA dehydrogenase: BJD12_20800.
Crotonoyl-CoA => (S)-3-Hydroxybutanoyl-CoA. (S)-3-Hydroxybutanoyl-CoA <=> Crotonoyl-CoA + H2O (R03026, EC 4.2.1.17). Catalysed by 3-hydroxyacyl-CoA dehydrogenase / enoyl-CoA hydratase / 3-hydroxybutyryl-CoA epimerase: BJD12_19960.
(S)-3-Hydroxybutanoyl-CoA => Acetoacetyl-CoA. (S)-3-Hydroxybutanoyl-CoA + NAD+ <=> Acetoacetyl-CoA + NADH + H+ (R01975, EC 1.1.1.35). Catalysed by 3-hydroxyacyl-CoA dehydrogenase / enoyl-CoA hydratase / 3-hydroxybutyryl-CoA epimerase: BJD12_19960.
Acetoacetyl-CoA => Acetyl-CoA. 2 Acetyl-CoA <=> CoA + Acetoacetyl-CoA (R00238, EC 2.3.1.9). Catalysed by acetyl-CoA C-acetyltransferase: BJD12_13635, BJD12_20125.
5-Hydroxykynurenamine => 4,6-Dihydroxyquinoline. 5-Hydroxykynurenamine + H2O + Oxygen <=> 4,6-Dihydroxyquinoline + Ammonia + Hydrogen peroxide + H2O (R04908, EC 1.4.3.4). Catalysed by monoamine oxidase: BJD12_08100.
Serotonin => 5-Hydroxyindoleacetaldehyde. Serotonin + H2O + Oxygen <=> 5-Hydroxyindoleacetaldehyde + Ammonia + Hydrogen peroxide (R02908, EC 1.4.3.4). Catalysed by monoamine oxidase: BJD12_08100.
5-Hydroxyindoleacetaldehyde => 5-Hydroxyindoleacetate. 5-Hydroxyindoleacetaldehyde + NAD+ + H2O <=> 5-Hydroxyindoleacetate + H+ + NADH (R04903, EC 1.2.1.3). Catalysed by aldehyde dehydrogenase (NAD+): BJD12_17325.
Tryptamine => Indole-3-acetaldehyde. Tryptamine + H2O + Oxygen <=> Indole-3-acetaldehyde + Ammonia + Hydrogen peroxide (R02173, EC 1.4.3.4). Catalysed by monoamine oxidase: BJD12_08100.
